# cAMP signaling pathway - Cervus canadensis (wapiti)
KEGG pathway ccad04024
Organism: Cervus canadensis (wapiti) (Eukaryotes > Animals > Mammals > Artiodactyla)
Derived from the reference map by orthology, which does not show that the pathway is active here.
Class: Environmental Information Processing > Signal transduction

Interactions and regulation (reference wiring, genes placed by orthology):
  Prostaglandin I2 activates ADRB1 group (ADRB1, ADRB2, DRD1, DRD5, ADORA2A, HTR4, HTR6, PTGER2, ADCYAP1R1, VIPR2, CRHR1, CRHR2, LHCGR, TSHR, MC2R, GLP1R, GPR119, FSHR, GIPR, NPR1).
  ADRB1 group activates 122448612 [GNAS]/122448614 [GNAS]/122454307 [GNAS].
  122448612 [GNAS]/122448614 [GNAS]/122454307 [GNAS] activates ADCY1 group (ADCY1, ADCY2, ADCY3, ADCY4, ADCY5, ADCY6, ADCY7, ADCY8, ADCY9).
  ADCY1 group activates 3',5'-Cyclic AMP.
  3',5'-Cyclic AMP activates HCN4, CNGA1 group (CNGA1, CNGA2, CNGA3, CNGA4, CNGB1, CNGB3), RAPGEF3/RAPGEF4, PRKACB/PRKACA and POPDC1/POPDC2/POPDC3.
  RAPGEF3/RAPGEF4 activates RRAS/RRAS2/122438934 [RRAS2], MAPK10/MAPK9/MAPK8 and RAP1A/RAP1B.
  RRAS/RRAS2/122438934 [RRAS2] activates PLD1/PLD2 and PLCE1.
  PLCE1 activates Diacylglycerol and D-myo-Inositol 1,4,5-trisphosphate.
  PLD1/PLD2 activates Phosphatidate.
  RAP1A/RAP1B activates PLCE1, TIAM1, VAV3/VAV1/VAV2, ARAP3, AFDN, PIK3CA group (PIK3CA, PIK3CD, PIK3R3, PIK3R2, PIK3R1, 122445271 [PIK3CA_B_D]), BRAF and RAF1.
  VAV3/VAV1/VAV2 activates RAC1 group (RAC1, RAC2, RAC3, 122448567 [RAC1]).
  RAC1 group activates PAK1.
  TIAM1 activates RAC1 group.
  ARAP3 inhibits RHOA.
  BRAF activates MAP2K1 group (MAP2K1, 122440231 [MAP2K2], 122440910 [MAP2K2], 122446062 [MAP2K2]) by phosphorylation.
  MAP2K1 group activates MAPK3/MAPK1/122447261 [ERK] by phosphorylation.
  MAPK3/MAPK1/122447261 [ERK] activates CREB1 group (CREB1, CREB3L4, CREB3L2, CREB3L3, CREB3L1, CREB3, CREB5) by phosphorylation.
  CREB1 group induces expression of BDNF, FOS and JUN.
  RAF1 activates MAP2K1 group by phosphorylation.
  PIK3CA group indirectly activates AKT2/AKT3/AKT1.
  PRKACB/PRKACA activates SOX9 and ORAI1.
  PRKACB/PRKACA inhibits BAD, RHOA, NFATC1, GLI3 and RAF1 by phosphorylation.
  PRKACB/PRKACA activates the complex of EP300/CREBBP + CREB1 group, the complex of NFKB1/RELA + NFKBIA, PPARA, PLN, RYR2, GRIN1 group (GRIN1, GRIN2A, GRIN2B, GRIN2C, GRIN2D, GRIN3A), GRIA1 group (GRIA1, GRIA2, GRIA3, GRIA4), CFTR, FXYD1, SLC9A1, ATP2B2 group (ATP2B2, ATP2B1, ATP2B3, ATP2B4), CACNA1C group (CACNA1C, CACNA1D, CACNA1F, CACNA1S), PDE3A group (PDE3A, PDE3B, PDE4B, PDE4A, PDE4C, PDE4D, PDE10A), LIPE and TNNI3 by phosphorylation.
  GLI3 induces expression of GLI1, PTCH1 and HHIP.
  NFATC1 induces expression of F2R.
  PPARA induces expression of ACOX3/ACOX1/122451520 [ACOX1_3].
  SOX9 induces expression of AMH.
  RHOA activates ROCK1/ROCK2.
  ROCK1/ROCK2 inhibits PPP1R12A by phosphorylation.
  PPP1R12A inhibits MYL9/122437006 [MYL9] by dephosphorylation.
  FXYD1 binds ATP1A3 group (ATP1A3, ATP1A4, ATP1A1, ATP1B4, ATP1B3, ATP1B2, ATP1B1, FXYD2, 122430955 [ATP1A], 122450343 [ATP1B]).
  POPDC1/POPDC2/POPDC3 binds KCNK2.
  Oleoylethanolamide activates ADRB1 group.
  L-Adrenaline activates ADRB1 group and ADRB2 group (ADRB2, HTR1E, HTR1B, HTR1D, HTR1F, HTR1A, CHRM1, CHRM2, DRD2, GABBR1, GABBR2, ADORA1, EDNRA, NPY1R, SSTR1, SSTR2, SSTR5, HCAR1, HCAR2, SUCNR1, PTGER3, OXTR, GHSR, 122421288 [FFAR2], 122421435 [FFAR2]).
  ADRB2 group activates GNAI2/GNAI3/GNAI1.
  GNAI2/GNAI3/GNAI1 inhibits ADCY1 group.
  VIP activates ADRB1 group.
  GCG activates ADRB1 group.
  GPHA2/GPHB5 activates ADRB1 group.
  L-Noradrenaline activates ADRB1 group and ADRB2 group.
  CGA/TSHB activates ADRB1 group.
  GIP activates ADRB1 group.
  NPPA activates ADRB1 group.
  CRH activates ADRB1 group.
  CGA/122449872 [FSHB]/122449873 [FSHB] activates ADRB1 group.
  ADCYAP1 activates ADRB1 group.
  POMC/122422170 [POMC] activates ADRB1 group.
  CGA/122420964 [LHB] activates ADRB1 group.
  Serotonin activates ADRB1 group and ADRB2 group.
  HCO3- activates ADCY10/122429837 [ADCY10].
  ADCY10/122429837 [ADCY10] activates 3',5'-Cyclic AMP.
  Calcium cation activates ADCY10/122429837 [ADCY10].
  Dopamine activates ADRB1 group and ADRB2 group.
  3-Hydroxyoctanoate activates ADRB2 group.
  4-Aminobutanoate activates ADRB2 group.
  EDN1/EDN2/EDN3 activates ADRB2 group.
  (S)-Lactate activates ADRB2 group.
  SST activates ADRB2 group.
  Adenosine activates ADRB1 group and ADRB2 group.
  Acetylcholine activates ADRB2 group.
  (R)-3-Hydroxybutanoate activates ADRB2 group.
  Succinate activates ADRB2 group.
  Prostaglandin E2 activates ADRB1 group and ADRB2 group.
  PPP1CC group (PPP1CC, PPP1CA, PPP1CB, 122435753 [PPP1C], 122440096 [PPP1C]) inhibits CREB1 group.
  NPY activates ADRB2 group.
  GHRL activates ADRB2 group.
  OXT activates ADRB2 group.
  Calcium cation activates CALM3 group (CALM3, CALM2, CALML4, CALM1, CALML6, 122420753 [CALM], 122445547 [CALM], 122448285 [CALM], 122448900 [CALM], 122453208 [CALM]).
  CALM3 group activates ADCY1 group.
  CAMK2D group (CAMK2D, CAMK2B, CAMK2A, CAMK2G, CAMK4) inhibits ADCY1 group.
  CAMK2D group inhibits PDE3A group by phosphorylation.
  NFKB1/RELA induces expression of AMH.

Genes:
  ACOX3 (122428505): peroxisomal acyl-coenzyme A oxidase 3 isoform X1 [K00232; EC 1.3.3.6]
  ACOX1 (122436953): peroxisomal acyl-coenzyme A oxidase 1 isoform X1 [K00232; EC 1.3.3.6]
  122451520: LOW QUALITY PROTEIN: peroxisomal acyl-coenzyme A oxidase 1-like [K00232; EC 1.3.3.6]
  PIK3CA (122444906): phosphatidylinositol 4,5-bisphosphate 3-kinase catalytic subunit alpha isoform [K00922; EC 2.7.1.153]
  122445271: phosphatidylinositol 4 [K00922; EC 2.7.1.153]
  PIK3CD (122451688): phosphatidylinositol 4,5-bisphosphate 3-kinase catalytic subunit delta isoform isoform X1 [K00922; EC 2.7.1.153]
  PLD1 (122444937): phospholipase D1 isoform X1 [K01115; EC 3.1.4.4]
  PLD2 (122446442): phospholipase D2 isoform X1 [K01115; EC 3.1.4.4]
  FXYD2 (122449662): sodium/potassium-transporting ATPase subunit gamma (FXYD domain-containing ion transport regulator 2) [K01538]
  ATP1A3 (122420162): sodium\/potassium-transporting ATPase subunit alpha-3 isoform X1 [K01539; EC 7.2.2.13]
  ATP1A4 (122430948): sodium\/potassium-transporting ATPase subunit alpha-4 [K01539; EC 7.2.2.13]
  122430955: sodium\/potassium-transporting ATPase subunit alpha-2 [K01539; EC 7.2.2.13]
  ATP1A1 (122435720): sodium\/potassium-transporting ATPase subunit alpha-1 isoform X1 [K01539; EC 7.2.2.13]
  ATP1B4 (122434997): protein ATP1B4 isoform X1 [K01540]
  ATP1B3 (122445250): sodium/potassium-transporting ATPase subunit beta-3 [K01540]
  ATP1B2 (122445832): sodium/potassium-transporting ATPase subunit beta-2 [K01540]
  122450343: sodium/potassium-transporting ATPase subunit beta-3-like [K01540]
  ATP1B1 (122452596): sodium/potassium-transporting ATPase subunit beta-1 [K01540]
  BAD (122430652): bcl2-associated agonist of cell death [K02158]
  122420753: calmodulin-1-like [K02183]
  CALM3 (122420755): calmodulin-3 [K02183]
  CALM2 (122441648): calmodulin-2 [K02183]
  CALML4 (122443081): calmodulin-like protein 4 isoform X1 [K02183]
  CALM1 (122443955): calmodulin-1 isoform X1 [K02183]
  122445547: calmodulin-1 [K02183]
  122448285: calmodulin-like [K02183]
  122448900: calmodulin-2/4-like [K02183]
  CALML6 (122451732): LOW QUALITY PROTEIN: calmodulin-like protein 6 [K02183]
  122453208: calmodulin-1-like [K02183]
  NFKB1 (122422050): nuclear factor NF-kappa-B p105 subunit isoform X1 [K02580]
  PIK3R3 (122437038): phosphatidylinositol 3-kinase regulatory subunit gamma isoform X1 [K02649]
  PIK3R2 (122440740): LOW QUALITY PROTEIN: phosphatidylinositol 3-kinase regulatory subunit beta [K02649]
  PIK3R1 (122454626): phosphatidylinositol 3-kinase regulatory subunit alpha isoform X1 [K02649]
  F2R (122442989): proteinase-activated receptor 1 [K03914]
  CHRM1 (122431344): muscarinic acetylcholine receptor M1 [K04129]
  CHRM2 (122438688): muscarinic acetylcholine receptor M2 [K04130]
  ADRB1 (122446563): beta-1 adrenergic receptor [K04141]
  ADRB2 (122439736): beta-2 adrenergic receptor [K04142]
  DRD1 (122442975): D(1A) dopamine receptor [K04144]
  DRD2 (122449743): D(2) dopamine receptor [K04145]
  HTR1E (122422731): 5-hydroxytryptamine receptor 1 [K04153]
  HTR1B (122422867): 5-hydroxytryptamine receptor 1 [K04153]
  HTR1D (122426384): 5-hydroxytryptamine receptor 1 [K04153]
  HTR1F (122428845): 5-hydroxytryptamine receptor 1 [K04153]
  HTR1A (122454508): 5-hydroxytryptamine receptor 1 [K04153]
  HTR4 (122439737): 5-hydroxytryptamine receptor 4 isoform X1 [K04160]
  HTR6 (122426036): 5-hydroxytryptamine receptor 6 [K04162]
  EDNRA (122451896): endothelin-1 receptor [K04197]
  MC2R (122425747): adrenocorticotropic hormone receptor [K04200]
  NPY1R (122422371): neuropeptide Y receptor type 1 [K04204]
  SSTR1 (122419666): somatostatin receptor 1 [K04217]
  SSTR2 (122431838): somatostatin receptor 2 [K04218]
  SSTR5 (122433593): somatostatin receptor 5 [K04221]
  OXTR (122424245): oxytocin receptor [K04229]
  FSHR (122441661): follicle-stimulating hormone receptor isoform X1 [K04247]
  LHCGR (122441659): lutropin-choriogonadotropic hormone receptor isoform X1 [K04248]
  TSHR (122443923): thyrotropin receptor [K04249]
  PTGER2 (122443032): prostaglandin E2 receptor EP2 subtype [K04259]
  PTGER3 (122436829): prostaglandin E2 receptor EP3 subtype isoform X1 [K04260]
  ADORA1 (122451977): adenosine receptor A1 isoform X1 [K04265]
  ADORA2A (122419704): adenosine receptor A2a [K04266]
  GHSR (122444931): growth hormone secretagogue receptor [K04284]
  122421288: free fatty acid receptor 2-like [K04328]
  122421435: free fatty acid receptor 2-like [K04328]
  PRKACB (122436774): cAMP-dependent protein kinase catalytic subunit beta isoform X1 [K04345; EC 2.7.11.11]
  PRKACA (122440547): cAMP-dependent protein kinase catalytic subunit alpha [K04345; EC 2.7.11.11]
  RAPGEF4 (122453597): rap guanine nucleotide exchange factor 4 isoform X1 [K04351]
  RAP1A (122436539): ras-related protein Rap-1A [K04353]
  BDNF (122450381): LOW QUALITY PROTEIN: brain-derived neurotrophic factor [K04355]
  BRAF (122438725): serine/threonine-protein kinase B-raf isoform X1 [K04365; EC 2.7.11.1]
  RAF1 (122425059): RAF proto-oncogene serine/threonine-protein kinase isoform X1 [K04366; EC 2.7.11.1]
  MAP2K1 (122443062): dual specificity mitogen-activated protein kinase kinase 1 isoform X1 [K04368; EC 2.7.12.2]
  122440231: dual specificity mitogen-activated protein kinase kinase 2-like [K04369; EC 2.7.12.2]
  122440910: dual specificity mitogen-activated protein kinase kinase 2-like [K04369; EC 2.7.12.2]
  122446062: LOW QUALITY PROTEIN: dual specificity mitogen-activated protein kinase kinase 2-like [K04369; EC 2.7.12.2]
  MAPK3 (122433033): mitogen-activated protein kinase 3 [K04371; EC 2.7.11.24]
  122447261: mitogen-activated protein kinase 1-like [K04371; EC 2.7.11.24]
  MAPK1 (122455309): mitogen-activated protein kinase 1 [K04371; EC 2.7.11.24]
  FOS (122443873): proto-oncogene C-Fos [K04379]
  RAC1 (122433321): ras-related C3 botulinum toxin substrate 1 isoform X1 [K04392]
  122448567: ras-related C3 botulinum toxin substrate 1-like [K04392]
  PAK1 (122430687): serine/threonine-protein kinase PAK 1 isoform X1 [K04409; EC 2.7.11.1]
  MAPK10 (122428339): mitogen-activated protein kinase 10 isoform X1 [K04440; EC 2.7.11.24]
  MAPK9 (122440572): mitogen-activated protein kinase 9 isoform X1 [K04440; EC 2.7.11.24]
  MAPK8 (122446321): mitogen-activated protein kinase 8 isoform X1 [K04440; EC 2.7.11.24]
  NFATC1 (122425388): nuclear factor of activated T-cells, cytoplasmic 1 isoform X1 [K04446]
  JUN (122436906): transcription factor AP-1 [K04448]
  AKT2 (122420500): RAC-beta serine/threonine-protein kinase [K04456; EC 2.7.11.1]
  AKT3 (122452448): RAC-gamma serine/threonine-protein kinase isoform X1 [K04456; EC 2.7.11.1]
  AKT1 (122455107): RAC-alpha serine/threonine-protein kinase [K04456; EC 2.7.11.1]
  EP300 (122423237): histone acetyltransferase p300 isoform X1 [K04498; EC 2.3.1.48]
  CREBBP (122432734): CREB-binding protein [K04498; EC 2.3.1.48]
  RHOA (122424963): transforming protein RhoA [K04513]
  ROCK1 (122425883): rho-associated protein kinase 1 isoform X1 [K04514; EC 2.7.11.39]
  CAMK2D (122422042): calcium/calmodulin-dependent protein kinase type II subunit delta isoform X1 [K04515; EC 2.7.11.17]
  CAMK2B (122438529): calcium/calmodulin-dependent protein kinase type II subunit beta isoform X1 [K04515; EC 2.7.11.17]
  CAMK2A (122439705): calcium/calmodulin-dependent protein kinase type II subunit alpha isoform X1 [K04515; EC 2.7.11.17]
  CAMK2G (122446388): calcium/calmodulin-dependent protein kinase type II subunit gamma isoform X1 [K04515; EC 2.7.11.17]
  CRHR1 (122440095): corticotropin-releasing factor receptor 1 isoform X1 [K04578]
  CRHR2 (122438423): C [K04579]
  GIPR (122420387): gastric inhibitory polypeptide receptor [K04580]
  GLP1R (122429794): glucagon-like peptide 1 receptor [K04581]
  ADCYAP1R1 (122438418): pituitary adenylate cyclase-activating polypeptide type I receptor isoform X1 [K04587]
  VIPR2 (122438823): vasoactive intestinal polypeptide receptor 2 [K04590]
  GABBR1 (122429566): gamma-aminobutyric acid type B receptor [K04615]
  GABBR2 (122452804): gamma-aminobutyric acid type B receptor [K04615]
  GNAI2 (122424468): guanine nucleotide-binding protein G(I) subunit alpha-2 [K04630]
  GNAI3 (122436579): guanine nucleotide-binding protein G(I) subunit alpha-3 [K04630]
  GNAI1 (122438257): guanine nucleotide-binding protein G(I) subunit alpha-1 [K04630]
  122448612: guanine nucleotide-binding protein G(s) subunit alpha isoforms short isoform X1 [K04632]
  122448614: neuroendocrine secretory protein 55 [K04632]
  122454307: uncharacterized protein LOC122454307 [K04632]
  AMH (122440168): muellerian-inhibiting factor isoform X1 [K04665]
  NFKBIA (122455294): NF-kappa-B inhibitor alpha [K04734]
  RELA (122430633): transcription factor p65 isoform X1 [K04735]
  CACNA1C (122424089): voltage-dependent L-type calcium channel subunit alpha-1C isoform X1 [K04850]
  CACNA1D (122424654): voltage-dependent L-type calcium channel subunit alpha-1D isoform X1 [K04851]
  CACNA1F (122434769): voltage-dependent L-type calcium channel subunit alpha-1F isoform X1 [K04853]
  CACNA1S (122452261): voltage-dependent L-type calcium channel subunit alpha-1S [K04857]
  KCNK2 (122452379): potassium channel subfamily K member 2 isoform X1 [K04913]
  CNGA1 (122422220): cyclic nucleotide gated channel alpha 1 [K04948]
  CNGA2 (122435284): cyclic nucleotide gated channel alpha 2 [K04949]
  CNGA3 (122441391): cyclic nucleotide gated channel alpha 3 [K04950]
  CNGA4 (122450360): cyclic nucleotide gated channel alpha 4 [K04951]
  CNGB1 (122420871): cyclic nucleotide gated channel beta 1 [K04952]
  CNGB3 (122451208): cyclic nucleotide gated channel beta 3 [K04953]
  HCN4 (122443133): hyperpolarization activated cyclic nucleotide-gated potassium channel 4 [K04957]
  RYR2 (122446827): ryanodine receptor 2 [K04962]
  CFTR (122438337): cystic fibrosis transmembrane conductance regulator isoform X1 [K05031; EC 5.6.1.6]
  GRIA1 (122439666): glutamate receptor 1 isoform X1 [K05197]
  GRIA2 (122453582): glutamate receptor 2 isoform X1 [K05198]
  GRIA3 (122434322): glutamate receptor 3 [K05199]
  GRIA4 (122449928): glutamate receptor 4 isoform X1 [K05200]
  GRIN1 (122442399): glutamate receptor ionotropic, NMDA 1 isoform X1 [K05208]
  GRIN2A (122433444): glutamate receptor ionotropic, NMDA 2A [K05209]
  GRIN2B (122423939): glutamate receptor ionotropic, NMDA 2B [K05210]
  GRIN2C (122435222): glutamate receptor ionotropic, NMDA 2C isoform X1 [K05211]
  GRIN2D (122421596): glutamate receptor ionotropic, NMDA 2D [K05212]
  GRIN3A (122431958): glutamate receptor ionotropic, NMDA 3A [K05213]
  EDN3 (122448690): endothelin-3 [K05227]
  122422170: pro-opiomelanocortin-like [K05228]
  POMC (122441991): pro-opiomelanocortin [K05228]
  NPY (122437784): neuropeptide Y [K05232]
  SST (122444805): somatostatin [K05237]
  OXT (122448222): oxytocin-neurophysin 1 [K05243]
  122449872: follitropin subunit beta-like [K05250]
  122449873: follitropin subunit beta [K05250]
  TSHB (122435876): thyrotropin subunit beta [K05251]
  GHRL (122424693): ghrelin [K05254]
  CRH (122451098): corticoliberin [K05256]
  GIP (122444822): gastric inhibitory polypeptide [K05258]
  GCG (122453712): pro-glucagon isoform X1 [K05259]
  ADCYAP1 (122425591): pituitary adenylate cyclase-activating polypeptide [K05262]
  VIP (122434021): VIP peptides isoform X1 [K05264]
  ABCC4 (122447141): ATP-binding cassette sub-family C member 4 isoform X1 [K05673]
  122447235: ATP-binding cassette sub-family C member 4-like [K05673]
  122447237: LOW QUALITY PROTEIN: ATP-binding cassette sub-family C member 4-like [K05673]
  122447238: ATP-binding cassette sub-family C member 4-like [K05673]
  122447239: ATP-binding cassette sub-family C member 4-like [K05673]
  122447240: ATP-binding cassette sub-family C member 4-like [K05673]
  122447477: ATP-binding cassette sub-family C member 4-like isoform X1 [K05673]
  122447587: ATP-binding cassette sub-family C member 4-like isoform X1 [K05673]
  122447588: ATP-binding cassette sub-family C member 4-like [K05673]
  122447589: ATP-binding cassette sub-family C member 4-like isoform X1 [K05673]
  122447590: LOW QUALITY PROTEIN: ATP-binding cassette sub-family C member 4-like [K05673]
  122447592: ATP-binding cassette sub-family C member 4-like [K05673]
  AFDN (122434206): afadin isoform X1 [K05702]
  VAV3 (122436609): guanine nucleotide exchange factor VAV3 [K05730]
  VAV1 (122440314): proto-oncogene vav [K05730]
  VAV2 (122442367): guanine nucleotide exchange factor VAV2 isoform X1 [K05730]
  TIAM1 (122428727): rho guanine nucleotide exchange factor TIAM1 isoform X1 [K05731]
  SLC9A1 (122426216): sodium/hydrogen exchanger 1 [K05742]
  DRD5 (122428245): D(1B) dopamine receptor [K05840]
  ATP2B2 (122424754): plasma membrane calcium-transporting ATPase 2 isoform X1 [K05850; EC 7.2.2.10]
  ATP2B1 (122427749): plasma membrane calcium-transporting ATPase 1 isoform X1 [K05850; EC 7.2.2.10]
  ATP2B3 (122434337): plasma membrane calcium-transporting ATPase 3 isoform X1 [K05850; EC 7.2.2.10]
  ATP2B4 (122452370): plasma membrane calcium-transporting ATPase 4 isoform X1 [K05850; EC 7.2.2.10]
  PLN (122422924): cardiac phospholamban [K05852]
  ATP2A2 (122423683): sarcoplasmic/endoplasmic reticulum calcium ATPase 2 isoform X1 [K05853; EC 7.2.2.10]
  ATP2A1 (122433616): sarcoplasmic/endoplasmic reticulum calcium ATPase 1 [K05853; EC 7.2.2.10]
  ATP2A3 (122447200): sarcoplasmic/endoplasmic reticulum calcium ATPase 3 isoform X1 [K05853; EC 7.2.2.10]
  PLCE1 (122446118): 1-phosphatidylinositol 4,5-bisphosphate phosphodiesterase epsilon-1 isoform X1 [K05860; EC 3.1.4.11]
  CAMK4 (122439461): calcium/calmodulin-dependent protein kinase type IV [K05869; EC 2.7.11.17]
  CREB1 (122426833): cyclic AMP-responsive element-binding protein 1 isoform X1 [K05870]
  PTCH1 (122432119): protein patched homolog 1 isoform X1 [K06225]
  GLI3 (122438546): transcriptional activator GLI3 isoform X1 [K06230]
  HHIP (122452056): hedgehog-interacting protein [K06231]
  PPP1CC (122423576): serine/threonine-protein phosphatase PP1-gamma catalytic subunit [K06269; EC 3.1.3.16]
  PPP1CA (122430818): serine/threonine-protein phosphatase PP1-alpha catalytic subunit [K06269; EC 3.1.3.16]
  122435753: serine/threonine-protein phosphatase PP1-gamma catalytic subunit-like [K06269; EC 3.1.3.16]
  122440096: serine/threonine-protein phosphatase PP1-gamma catalytic subunit [K06269; EC 3.1.3.16]
  PPP1CB (122441910): serine/threonine-protein phosphatase PP1-beta catalytic subunit [K06269; EC 3.1.3.16]
  PPP1R12A (122427569): protein phosphatase 1 regulatory subunit 12A isoform X1 [K06270]
  LIPE (122420167): hormone-sensitive lipase isoform X1 [K07188; EC 3.1.1.79]
  PPARA (122423281): peroxisome proliferator-activated receptor alpha [K07294]
  RRAS (122421012): ras-related protein R-Ras [K07829]
  122438934: ras-related protein R-Ras2-like [K07830]
  RRAS2 (122449591): ras-related protein R-Ras2 [K07830]
  RAP1B (122427076): ras-related protein Rap-1b [K07836]
  RAC2 (122423661): ras-related C3 botulinum toxin substrate 2 [K07860]
  RAC3 (122438676): ras-related C3 botulinum toxin substrate 3 [K07861]
  RAPGEF3 (122427721): rap guanine nucleotide exchange factor 3 isoform X1 [K08014]
  ADCY1 (122438514): adenylate cyclase type 1 [K08041; EC 4.6.1.1]
  ADCY2 (122454210): adenylate cyclase type 2 isoform X1 [K08042; EC 4.6.1.1]
  ADCY3 (122441999): adenylate cyclase type 3 [K08043; EC 4.6.1.1]
  ADCY4 (122443147): adenylate cyclase type 4 [K08044; EC 4.6.1.1]
  ADCY5 (122444643): adenylate cyclase type 5 [K08045; EC 4.6.1.1]
  ADCY6 (122427399): adenylate cyclase type 6 isoform X1 [K08046; EC 4.6.1.1]
  ADCY7 (122421548): adenylate cyclase type 7 [K08047; EC 4.6.1.1]
  ADCY8 (122451315): adenylate cyclase type 8 isoform X1 [K08048; EC 4.6.1.1]
  ADCY9 (122432769): adenylate cyclase type 9 isoform X1 [K08049; EC 4.6.1.1]
  HCAR1 (122424112): hydroxycarboxylic acid receptor 1 [K08401]
  HCAR2 (122424096): hydroxycarboxylic acid receptor 2/3 [K08402]
  GPR119 (122434598): glucose-dependent insulinotropic receptor [K08424]
  122420964: lutropin subunit beta isoform X1 [K08521]
  CGA (122422505): glycoprotein hormones alpha chain isoform X1 [K08522]
  CREB5 (122438446): cyclic AMP-responsive element-binding protein 5 isoform X1 [K09047]
  CREB3L4 (122433265): cyclic AMP-responsive element-binding protein 3-like protein 4 isoform X1 [K09048]
  CREB3L2 (122438693): cyclic AMP-responsive element-binding protein 3-like protein 2 [K09048]
  CREB3L3 (122440234): cyclic AMP-responsive element-binding protein 3-like protein 3 isoform X1 [K09048]
  CREB3L1 (122449620): cyclic AMP-responsive element-binding protein 3-like protein 1 [K09048]
  CREB3 (122452823): cyclic AMP-responsive element-binding protein 3 isoform X1 [K09048]
  SUCNR1 (122445027): succinate receptor 1 [K10042]
  ADCY10 (122429616): adenylate cyclase type 10 [K11265; EC 4.6.1.1]
  122429837: adenylate cyclase type 10-like [K11265; EC 4.6.1.1]
  TNNI3 (122420142): troponin I, cardiac muscle [K12044]
  NPR1 (122433371): atrial natriuretic peptide receptor 1 [K12323; EC 4.6.1.2]
  NPPA (122452300): natriuretic peptides A [K12334]
  ARAP3 (122439781): arf-GAP with Rho-GAP domain, ANK repeat and PH domain-containing protein 3 isoform X1 [K12490]
  122437006: myosin regulatory light chain 2, smooth muscle major isoform-like isoform X1 [K12755]
  MYL9 (122447927): myosin regulatory light polypeptide 9 [K12755]
  PDE4B (122436861): cAMP-specific 3',5'-cyclic phosphodiesterase 4B isoform X1 [K13293; EC 3.1.4.53]
  PDE4A (122440421): cAMP-specific 3',5'-cyclic phosphodiesterase 4A isoform X1 [K13293; EC 3.1.4.53]
  PDE4C (122440739): cAMP-specific 3',5'-cyclic phosphodiesterase 4C isoform X1 [K13293; EC 3.1.4.53]
  PDE4D (122454249): cAMP-specific 3',5'-cyclic phosphodiesterase 4D isoform X1 [K13293; EC 3.1.4.53]
  PDE3B (122449488): cGMP-inhibited 3',5'-cyclic phosphodiesterase B isoform X1 [K13296; EC 3.1.4.17]
  FXYD1 (122421474): FXYD domain-containing ion transport regulator 1 [K13360]
  ORAI1 (122423849): calcium release-activated calcium channel protein 1 [K16056]
  EDN1 (122429914): endothelin-1 [K16366]
  EDN2 (122437139): endothelin-2 [K16367]
  GLI1 (122427408): zinc finger protein GLI1 isoform X1 [K16797]
  ROCK2 (122442064): rho-associated protein kinase 2 isoform X1 [K17388; EC 2.7.11.39]
  SOX9 (122430808): transcription factor SOX9 (SOX group E) [K18435]
  PDE10A (122433836): cAMP and cAMP-inhibited cGMP 3',5'-cyclic phosphodiesterase 10A isoform X1 [K18438; EC 3.1.4.17, 3.1.4.35]
  PDE3A (122423095): cGMP-inhibited 3',5'-cyclic phosphodiesterase A [K19021; EC 3.1.4.17]
  POPDC1 (122422753): blood vessel epicardial substance [K21108]
  GPHA2 (122431124): glycoprotein hormone alpha-2 isoform X1 [K25483]
  GPHB5 (122444340): glycoprotein hormone beta-5 [K25484]
  POPDC2 (122445584): popeye domain-containing protein 2 [K26206]
  POPDC3 (122422756): popeye domain-containing protein 3 [K26207]
